A KEGG organism pathway
Organism: Meriones unguiculatus (Mongolian gerbil) (Eukaryotes > Animals > Mammals > Rodents)
Projected from a reference pathway through KEGG orthologs, so not all of it need apply to this organism.

[Interactions and regulation (reference wiring, genes placed by orthology)]
- Tgfb1/Tgfb2/Tgfb3 activates Tgfbr1/Tgfbr2.
- Tgfbr1/Tgfbr2 activates Smad2/Smad3.
- Smad2/Smad3 induces expression of Cdkn2b.
- Cdkn2b inhibits the complex of Cdk4/Cdk6 + Ccnd1/Ccnd2/Ccnd3.
- The complex of Cdk4/Cdk6 + Ccnd1/Ccnd2/Ccnd3 inhibits Rb1/Rbl1/Rbl2 by phosphorylation.
- Rb1/Rbl1/Rbl2 inhibits E2f1 group (E2f1, E2f2, E2f3, E2f4, E2f5).
- E2f1 group induces expression of Mybl2 and Foxm1.
- Mybl2 binds Lin9 group (Lin9, Lin37, Lin52, Lin54, Rbbp4).
- Foxm1 binds Lin9 group.
- Cdk4/Cdk6 binds Ccnd1/Ccnd2/Ccnd3.
- Pik3cb group (Pik3cb, Pik3ca, Pik3cd, Pik3r2, Pik3r1, Pik3r3) indirectly inhibits Foxo1/Foxo3.
- Foxo1/Foxo3 binds Smad2/Smad3.
- 110543095 [MHC1] group (110543095 [MHC1], 110543171 [MHC1], 110543428 [MHC1], 110544579 [MHC1], 110557135 [MHC1], 110557144 [MHC1], 110557146 [MHC1], 110562341 [MHC1], 110563045 [MHC1], 110563046 [MHC1], 110563052 [MHC1], 132648276 [MHC1], 132648299 [MHC1]) indirectly induces expression of Cdkn1a.
- Cdkn1a inhibits the complex of Cdk2 + Ccne1/Ccne2.
- The complex of Cdk2 + Ccne1/Ccne2 inhibits Rb1/Rbl1/Rbl2 by phosphorylation.
- Sirt1 inhibits Foxo3.
- Foxo3 induces expression of Cdkn1a.
- Cdkn1a inhibits the complex of Cdk2 + Ccna1/Ccna2, the complex of Cdk2 + Ccne1/Ccne2 and the complex of Cdk4/Cdk6 + Ccnd1/Ccnd2/Ccnd3.
- The complex of Cdk4/Cdk6 + Ccnd1/Ccnd2/Ccnd3 inhibits Rb1/Rbl1/Rbl2 by phosphorylation.
- The complex of Cdk2 + Ccne1/Ccne2 inhibits Rb1/Rbl1/Rbl2 by phosphorylation.
- The complex of Cdk2 + Ccna1/Ccna2 activates Mybl2 by phosphorylation.
- Pten inhibits Phosphatidylinositol-3,4,5-trisphosphate.
- Phosphatidylinositol-3,4,5-trisphosphate activates Akt2/Akt1/Akt3.
- Akt2/Akt1/Akt3 inhibits Foxo3 and Tsc1/Tsc2 by phosphorylation.
- Tsc1/Tsc2 inhibits Rheb.
- Rheb activates Mtor.
- Mtor indirectly activates Tp53.
- Tp53 induces expression of Cdkn1a.
- The complex of Smad2/Smad3 + Foxo1/Foxo3 induces expression of Cdkn1a.
- Cdk2 binds Ccne1/Ccne2.
- Kras group (Kras, Nras, Rras, Rras2, Mras, Hras, 110544642 [NRAS]) activates Pik3cb group, Rassf5, Raf1 and 110554386 [CDKN2A].
- Kras group activates Hydroxyl radical/Hydrogen peroxide.
- Pik3cb group activates Phosphatidylinositol-3,4,5-trisphosphate.
- Rassf5 activates Hipk2 group (Hipk2, Hipk1, Hipk4, Hipk3) and Ppp1cc/Ppp1cb/Ppp1ca.
- Hipk2 group activates Tp53 by phosphorylation.
- Ppp1cc/Ppp1cb/Ppp1ca activates Rb1/Rbl1/Rbl2 by dephosphorylation.
- Raf1 activates Map2k1/Map2k2 by phosphorylation.
- Map2k1/Map2k2 activates Mapk3/Mapk1 by phosphorylation.
- Mapk3/Mapk1 activates Ets1 and Mapk14 group (Mapk14, Mapk13, Mapk12, Mapk11) by phosphorylation.
- Ets1 induces expression of 110554386 [CDKN2A].
- 110554386 [CDKN2A] inhibits the complex of Cdk4/Cdk6 + Ccnd1/Ccnd2/Ccnd3.
- Mapk14 group activates Tp53 and 110554386 [CDKN2A] by phosphorylation.
- Tp53 activates Gadd45b/Gadd45a/Gadd45g.
- Gadd45b/Gadd45a/Gadd45g inhibits the complex of Cdk1 + Ccnb1/Ccnb2/Ccnb3.
- 110554386 [CDKN2A] inhibits Mdm2.
- Mdm2 inhibits Tp53.
- Hydroxyl radical/Hydrogen peroxide activates Map2k3/Map2k6.
- Map2k3/Map2k6 activates Mapk14 group by phosphorylation.
- Myc activates 110554386 [CDKN2A].
- The complex of Rassf5 + Fbxw11/Btrc inhibits Mdm2.
- The complex of Mre11 + Rad50 + Nbn binds Rad50.
- The complex of Mre11 + Rad50 + Nbn activates Atm by phosphorylation.
- Atm inhibits Sqstm1.
- Atm activates Chek2 by phosphorylation.
- Chek2 activates Tp53 by phosphorylation.
- Sqstm1 inhibits Gata4.
- Gata4 induces expression of Traf3ip2 and Il1a.
- Il1a indirectly activates Nfkb1/Rela.
- Traf3ip2 indirectly activates Nfkb1/Rela.
- The complex of Rad9a/Rad9b + Rad1 + Hus1 binds Rad1.
- The complex of Rad9a/Rad9b + Rad1 + Hus1 activates Atr by phosphorylation.
- Atr activates Chek1 by phosphorylation.
- Atr inhibits Sqstm1.
- Chek1 activates Tp53 by phosphorylation.
- Chek1 inhibits Cdc25a by phosphorylation.
- Cdc25a activates the complex of Cdk1 + Ccnb1/Ccnb2/Ccnb3, the complex of Cdk2 + Ccne1/Ccne2 and the complex of Cdk4/Cdk6 + Ccnd1/Ccnd2/Ccnd3.
- The complex of Cdk2 + Ccne1/Ccne2 inhibits Rb1/Rbl1/Rbl2 by phosphorylation.
- The complex of Cdk4/Cdk6 + Ccnd1/Ccnd2/Ccnd3 inhibits Rb1/Rbl1/Rbl2 by phosphorylation.
- Sirt1 inhibits Tp53.
- Cdk2 binds Ccna1/Ccna2.
- Cdk1 binds Ccnb1/Ccnb2/Ccnb3.
- Sirolimus inhibits Mtor.
- Mtor inhibits Eif4ebp1 by phosphorylation.
- Mapkapk2 inhibits Zfp36l1/Zfp36l2/110543909 [ZFP36L] by phosphorylation.
- Calcium cation activates Calml4 group (Calml4, Calm3, Calml3, Calm1, Calm2, 110560702 [CALM]) and Capn1/Capn2.
- Capn1/Capn2 activates Il1a.
- Calml4 group activates Ppp3cc group (Ppp3cc, Ppp3cb, Ppp3ca, Ppp3r1, Ppp3r2).
- Ppp3cc group activates Nfatc1 group (Nfatc1, Nfatc2, Nfatc3, Nfatc4) by dephosphorylation.
- Slc25a4/Slc25a5/Slc25a31 binds the complex of Slc25a4/Slc25a5/Slc25a31 + Vdac1/Vdac2/Vdac3 + Ppid.

[Genes]
- Il6 (110539463): interleukin-6 [K05405]
- Atr (110539931): serine/threonine-protein kinase ATR [K06640; EC 2.7.11.1]
- Rad1 (110539951): cell cycle checkpoint protein RAD1 [K02830; EC 3.1.11.2]
- Ccnb3 (110542979): LOW QUALITY PROTEIN: G2/mitotic-specific cyclin-B3 [K21771]
- 110543095: MHC class I antigen [K06751]
- 110543171: MHC class I antigen [K06751]
- 110543428: MHC class I antigen [K06751]
- Itpr3 (110543748): inositol 1,4,5-trisphosphate receptor type 3 [K04960]
- 110543909: butyrate response factor [K18753]
- Nfatc4 (110543951): nuclear factor of activated T-cells, cytoplasmic 4 isoform X1 [K17334]
- 110544579: MHC class I antigen [K06751]
- 110544642: GTPase NRas [K07828]
- Nras (110544765): GTPase NRas [K07828]
- Nbn (110545061): nibrin [K10867]
- Ppp1cc (110545313): serine/threonine-protein phosphatase PP1-gamma catalytic subunit [K06269; EC 3.1.3.16]
- Rad9b (110545355): cell cycle checkpoint control protein RAD9B [K10995]
- E2f2 (110545385): transcription factor E2F2 [K09389]
- E2f4 (110545636): transcription factor E2F4 isoform X1 [K04682]
- Ccne1 (110545702): G1/S-specific cyclin-E1 [K06626]
- Hipk2 (110545786): homeodomain-interacting protein kinase 2 isoform X1 [K08826; EC 2.7.11.1]
- Nfatc3 (110545902): nuclear factor of activated T-cells, cytoplasmic 3 isoform X1 [K17333]
- Mapk14 (110546562): mitogen-activated protein kinase 14 isoform X1 [K04441; EC 2.7.11.24]
- Mapk13 (110546585): mitogen-activated protein kinase 13 [K04441; EC 2.7.11.24]
- Cdkn1a (110546586): cyclin-dependent kinase inhibitor 1 isoform X2 [K06625]
- Zfp36l1 (110546604): mRNA decay activator protein ZFP36L1 [K18753]
- Capn2 (110546658): calpain-2 catalytic subunit [K03853; EC 3.4.22.53]
- Rras (110546864): ras-related protein R-Ras isoform X1 [K07829]
- Ccnd1 (110546940): G1/S-specific cyclin-D1 isoform X2 [K04503]
- Lin52 (110546970): protein lin-52 homolog isoform X4 [K21775]
- Hipk1 (110546995): homeodomain-interacting protein kinase 1 isoform X1 [K08826; EC 2.7.11.1]
- Tgfbr2 (110547249): TGF-beta receptor type-2 isoform X1 [K04388; EC 2.7.11.30]
- Trpv4 (110547289): transient receptor potential cation channel subfamily V member 4 [K04973]
- Nfatc2 (110547352): nuclear factor of activated T-cells, cytoplasmic 2 isoform X1 [K17332]
- Mre11 (110547537): double-strand break repair protein MRE11 isoform X1 [K10865]
- Cacna1d (110547567): voltage-dependent L-type calcium channel subunit alpha-1D isoform X1 [K04851]
- Fbxw11 (110547815): F-box/WD repeat-containing protein 11 isoform X5 [K03362]
- Mapk3 (110547978): mitogen-activated protein kinase 3 [K04371; EC 2.7.11.24]
- Mtor (110548161): serine/threonine-protein kinase mTOR [K07203; EC 2.7.11.1]
- Rbl2 (110548204): retinoblastoma-like protein 2 isoform X1 [K16332]
- Mybl2 (110548232): myb-related protein B [K21769]
- Pik3cb (110548394): phosphatidylinositol 4,5-bisphosphate 3-kinase catalytic subunit beta isoform isoform X1 [K00922; EC 2.7.1.153]
- Mras (110548400): ras-related protein M-Ras [K07831]
- Rbbp4 (110548589): histone-binding protein RBBP4 [K10752]
- Foxm1 (110548625): forkhead box protein M1 isoform X1 [K09406]
- Ccnd2 (110548628): G1/S-specific cyclin-D2 [K10151]
- Rad50 (110548767): DNA repair protein RAD50 isoform X1 [K10866; EC 3.6.-.-]
- Vdac2 (110548867): voltage-dependent anion-selective channel protein 2 [K15040]
- Pik3r2 (110549145): phosphatidylinositol 3-kinase regulatory subunit beta [K02649]
- Tgfb2 (110549244): transforming growth factor beta-2 proprotein isoform X2 [K13376]
- Rela (110549347): transcription factor p65 isoform X1 [K04735]
- Capn1 (110549350): calpain-1 catalytic subunit [K01367; EC 3.4.22.52]
- Foxo1 (110549421): forkhead box protein O1 [K07201]
- Chek1 (110549439): serine/threonine-protein kinase Chk1 isoform X1 [K02216; EC 2.7.11.1]
- Atm (110549468): serine-protein kinase ATM isoform X1 [K04728; EC 2.7.11.1]
- Vdac1 (110549632): voltage-dependent anion-selective channel protein 1 [K05862]
- Mapk12 (110549673): mitogen-activated protein kinase 12 [K04441; EC 2.7.11.24]
- Mapk11 (110549680): mitogen-activated protein kinase 11 isoform X1 [K04441; EC 2.7.11.24]
- Eif4ebp1 (110550200): eukaryotic translation initiation factor 4E-binding protein 1 [K07205]
- Ccnd3 (110550225): G1/S-specific cyclin-D3 [K10152]
- Nfatc1 (110550273): nuclear factor of activated T-cells, cytoplasmic 1 isoform X1 [K04446]
- Smad2 (110550301): mothers against decapentaplegic homolog 2 isoform X1 [K04500]
- Mapkapk2 (110550321): MAP kinase-activated protein kinase 2 [K04443; EC 2.7.11.1]
- Rassf5 (110550325): ras association domain-containing protein 5 isoform X4 [K08015]
- Calml4 (110550527): calmodulin-like protein 4 isoform X1 [K02183]
- Tsc1 (110550703): hamartin isoform X1 [K07206]
- Raf1 (110550814): RAF proto-oncogene serine/threonine-protein kinase isoform X2 [K04366; EC 2.7.11.1]
- Lin37 (110550946): protein lin-37 homolog isoform X1 [K21774]
- Tgfbr1 (110551136): TGF-beta receptor type-1 isoform X1 [K04674; EC 2.7.11.30]
- Il1a (110551396): interleukin-1 alpha [K04383]
- Ppp3cc (110551668): serine/threonine-protein phosphatase 2B catalytic subunit gamma isoform isoform X2 [K04348; EC 3.1.3.16]
- Trpm7 (110551943): transient receptor potential cation channel subfamily M member 7 isoform X1 [K04982; EC 2.7.11.1]
- Ppp3cb (110551992): serine/threonine-protein phosphatase 2B catalytic subunit beta isoform isoform X4 [K04348; EC 3.1.3.16]
- Itpr1 (110552142): inositol 1,4,5-trisphosphate receptor type 1 [K04958]
- Calm3 (110552646): calmodulin-3 [K02183]
- Tsc2 (110553023): tuberin isoform X1 [K07207]
- Chek2 (110553166): serine/threonine-protein kinase Chk2 isoform X1 [K06641; EC 2.7.11.1]
- Rb1 (110553592): retinoblastoma-associated protein [K06618]
- Pik3r1 (110553683): phosphatidylinositol 3-kinase regulatory subunit alpha isoform X1 [K02649]
- Mapk1 (110553796): mitogen-activated protein kinase 1 isoform X2 [K04371; EC 2.7.11.24]
- Lin54 (110553872): protein lin-54 homolog isoform X1 [K21776]
- Hras (110553931): GTPase HRas isoform X1 [K02833]
- Cdkn2b (110554385): cyclin-dependent kinase 4 inhibitor B [K04685]
- 110554386: cyclin-dependent kinase inhibitor 2A [K06621]
- Ppp1cb (110554524): serine/threonine-protein phosphatase PP1-beta catalytic subunit [K06269; EC 3.1.3.16]
- E2f1 (110554547): transcription factor E2F1 isoform X1 [K17454]
- Sirt1 (110554873): NAD-dependent protein deacetylase sirtuin-1 [K11411; EC 2.3.1.286]
- Ccna1 (110554919): cyclin-A1 [K06627]
- Tp53 (110555127): cellular tumor antigen p53 isoform X1 [K04451]
- Igfbp3 (110555170): insulin-like growth factor-binding protein 3 [K10138]
- Cdk1 (110555373): cyclin-dependent kinase 1 [K02087; EC 2.7.11.22, 2.7.11.23]
- Gadd45b (110555604): growth arrest and DNA damage-inducible protein GADD45 beta [K04402]
- Map2k2 (110555605): dual specificity mitogen-activated protein kinase kinase 2 isoform X1 [K04369; EC 2.7.12.2]
- Foxo3 (110555699): forkhead box protein O3 [K09408]
- Ppp3ca (110555973): protein phosphatase 3 catalytic subunit alpha isoform X1 [K04348; EC 3.1.3.16]
- Rras2 (110556050): ras-related protein R-Ras2 [K07830]
- Btrc (110556200): F-box/WD repeat-containing protein 1A isoform X4 [K03362]
- Pik3ca (110556252): phosphatidylinositol 4,5-bisphosphate 3-kinase catalytic subunit alpha isoform [K00922; EC 2.7.1.153]
- Vdac3 (110556618): voltage-dependent anion-selective channel protein 3 [K15041]
- Akt2 (110556719): RAC-beta serine/threonine-protein kinase isoform X1 [K04456; EC 2.7.11.1]
- Hipk4 (110556734): homeodomain-interacting protein kinase 4 [K08826; EC 2.7.11.1]
- Slc25a4 (110556812): ADP/ATP translocase 1 [K05863]
- Hipk3 (110556835): homeodomain-interacting protein kinase 3 isoform X1 [K08826; EC 2.7.11.1]
- Hus1 (110556960): checkpoint protein HUS1 isoform X1 [K10903]
- 110557135: MHC class I antigen [K06751]
- 110557144: MHC class I antigen [K06751]
- 110557146: MHC class I antigen [K06751]
- Ets1 (110557309): protein C-ets-1 isoform X2 [K02678]
- Sqstm1 (110557385): sequestosome-1 [K14381]
- Smad3 (110557887): mothers against decapentaplegic homolog 3 [K23605]
- Mcu (110557989): calcium uniporter protein, mitochondrial isoform X1 [K20858]
- Zfp36l2 (110558117): mRNA decay activator protein ZFP36L2 [K18753]
- Tgfb3 (110558214): transforming growth factor beta-3 proprotein [K13377]
- Cdk6 (110558380): cyclin-dependent kinase 6 [K02091; EC 2.7.11.22]
- Gadd45a (110558423): growth arrest and DNA damage-inducible protein GADD45 alpha isoform X2 [K04402]
- Ppid (110558600): peptidyl-prolyl cis-trans isomerase D isoform X1 [K05864; EC 5.2.1.8]
- Nfkb1 (110558602): nuclear factor NF-kappa-B p105 subunit isoform X2 [K02580]
- Itpr2 (110558908): inositol 1,4,5-trisphosphate receptor type 2 isoform X1 [K04959]
- Kras (110558913): GTPase KRas isoform X1 [K07827]
- Ppp3r1 (110558957): calcineurin subunit B type 1 [K06268]
- Akt1 (110558966): RAC-alpha serine/threonine-protein kinase [K04456; EC 2.7.11.1]
- Map2k1 (110559000): dual specificity mitogen-activated protein kinase kinase 1 [K04368; EC 2.7.12.2]
- Gadd45g (110559073): growth arrest and DNA damage-inducible protein GADD45 gamma [K04402]
- Cdk2 (110559398): cyclin-dependent kinase 2 isoform X1 [K02206; EC 2.7.11.22]
- Lin9 (110559479): protein lin-9 homolog isoform X1 [K21773]
- Ccna2 (110559633): cyclin-A2 isoform X1 [K06627]
- Myc (110560064): myc proto-oncogene protein [K04377]
- Rad9a (110560351): cell cycle checkpoint control protein RAD9A isoform X2 [K10994; EC 3.1.11.2]
- Ppp1ca (110560352): serine/threonine-protein phosphatase PP1-alpha catalytic subunit [K06269; EC 3.1.3.16]
- Calml3 (110560701): calmodulin-like protein 3 [K02183]
- 110560702: calmodulin-4-like [K02183]
- Ccnb2 (110560855): G2/mitotic-specific cyclin-B2 isoform X1 [K21770]
- Traf3ip2 (110561018): E3 ubiquitin ligase TRAF3IP2 isoform X1 [K21124]
- Pten (110561175): phosphatidylinositol 3,4,5-trisphosphate 3-phosphatase and dual-specificity protein phosphatase PTEN [K01110; EC 3.1.3.16, 3.1.3.48, 3.1.3.67]
- Tgfb1 (110561197): transforming growth factor beta-1 proprotein [K13375]
- Cdk4 (110561245): cyclin-dependent kinase 4 [K02089; EC 2.7.11.22]
- Ccne2 (110561277): G1/S-specific cyclin-E2 isoform X1 [K06626]
- Ppp3r2 (110561325): calcineurin subunit B type 2 [K06268]
- Calm1 (110561484): calmodulin-1 [K02183]
- Map2k3 (110561677): dual specificity mitogen-activated protein kinase kinase 3 isoform X2 [K04432; EC 2.7.12.2]
- E2f3 (110561800): transcription factor E2F3 isoform X3 [K06620]
- Gata4 (110561866): transcription factor GATA-4 isoform X1 [K09183]
- Mdm2 (110562241): E3 ubiquitin-protein ligase Mdm2 isoform X2 [K06643; EC 2.3.2.27]
- 110562341: MHC class I antigen [K06751]
- Calm2 (110562918): calmodulin-2 [K02183]
- Map2k6 (110563015): dual specificity mitogen-activated protein kinase kinase 6 isoform X1 [K04433; EC 2.7.12.2]
- 110563045: MHC class I antigen [K06751]
- 110563046: MHC class I antigen [K06751]
- 110563052: MHC class I antigen [K06751]
- E2f5 (110563235): transcription factor E2F5 [K04682]
- Pik3r3 (110563512): phosphatidylinositol 3-kinase regulatory subunit gamma isoform X1 [K02649]
- Akt3 (110564898): RAC-gamma serine/threonine-protein kinase isoform X1 [K04456; EC 2.7.11.1]
- Pik3cd (110565112): phosphatidylinositol 4,5-bisphosphate 3-kinase catalytic subunit delta isoform isoform X1 [K00922; EC 2.7.1.153]
- Rheb (110565714): GTP-binding protein Rheb [K07208]
- Cdc25a (110565748): M-phase inducer phosphatase 1 isoform X1 [K06645; EC 3.1.3.48]
- Ccnb1 (110566170): G2/mitotic-specific cyclin-B1 [K05868]
- Serpine1 (110566254): plasminogen activator inhibitor 1 [K03982]
- Rbl1 (110566281): retinoblastoma-like protein 1 isoform X1 [K04681]
- Slc25a5 (110566446): ADP/ATP translocase 2 [K05863]
- Slc25a31 (110566972): ADP/ATP translocase 4 [K05863]
- 132648276: MHC class I antigen [K06751]
- 132648299: MHC class I antigen [K06751]

[Compounds on the reference map, across all species]
Hydrogen peroxide; Calcium cation; Phosphatidylinositol-3,4,5-trisphosphate; Sirolimus; Hydroxyl radical

The pathway described above: Cellular senescence - Meriones unguiculatus (Mongolian gerbil)
KEGG pathway mun04218
Class: Cellular Processes > Cell growth and death

Cellular senescence is a state of irreversible cellular arrest and can be triggered by a number of factors, such as telomere shortening, oncogene activation, irradiation, DNA damage and oxidative stress. It is characterized by enlarged flattened morphology, senescence-associated beta-galactosidase (SA-b-gal) activity, secretion of inflammatory cytokines, growth factors and matrix metalloproteinases, as part of the senescence-associated secretory phenotype (SASP). Cellular senescence is functionally associated with many biological processes including aging, tumor suppression, placental biology, embryonic development, and wound healing.

[Related pathways]
- Calcium signaling pathway; FoxO signaling pathway; Cell cycle; p53 signaling pathway; mTOR signaling pathway
